One subsystem of EMBL GEMs Niabella ginsenosidivorans BS26, a genome-scale metabolic model of Niabella ginsenosidivorans BS26: 9 reactions and 13 genes.
The model file names no subsystems; reactions are grouped by the subsystem or pathway that their identifiers have in BiGG, VMH, KEGG or MetaCyc, so a group may be only a fragment of its pathway.

- NADP+ + D-Serine <=> 2-Aminomalonate semialdehyde + H+ + NADPH in the cytosol. D-serine dehydrogenase, encoded by WP_067751298.1.
- NADP+ + L-Serine <=> 2-Aminomalonate semialdehyde + H+ + NADPH in the cytosol. L-serine dehydrogenase (EC 1.1.1.276), encoded by WP_067751298.1 or WP_067761460.1.
- L-Serine + 5,6,7,8-Tetrahydrofolate <=> Glycine + H2O + 5,10-Methylenetetrahydrofolate in the cytosol. Glycine hydroxymethyltransferase, reversible (EC 2.1.2.1), encoded by WP_067758309.1.
- Acetyl-CoA + Glycine <=> L-2-Amino-3-oxobutanoate + CoA in the cytosol. Glycine C-acetyltransferase (EC 2.3.1.37), encoded by WP_067751437.1 or WP_067760881.1.
- ATP + (R)-Glycerate => D-Glycerate 2-phosphate + ADP + H+ in the cytosol. Glycerate kinase (EC 2.7.1.31), encoded by WP_067761188.1.
- 3-Phospho-D-glycerate + NAD+ => 3-Phosphohydroxypyruvate + H+ + NADH in the cytosol. Phosphoglycerate dehydrogenase (EC 1.1.1.95), encoded by WP_067752483.1 or WP_067754491.1 or WP_067755116.1 or WP_067761122.1.
- 3-Phosphohydroxypyruvate + L-Glutamate => 2-Oxoglutarate + O-Phospho-L-serine in the cytosol. Phosphoserine transaminase (EC 2.6.1.52), encoded by WP_067753856.1.
- L-Serine => Ammonium + Pyruvate in the cytosol. L-serine deaminase (EC 4.3.1.19), encoded by WP_067751034.1.
- NAD+ + L-Threonine => L-2-Amino-3-oxobutanoate + H+ + NADH in the cytosol. L-threonine dehydrogenase (EC 1.1.1.103), encoded by WP_084490143.1.

Genes: WP_067751298.1, WP_067758309.1, WP_067751437.1, WP_067760881.1, WP_067761188.1, WP_067761460.1, WP_067752483.1, WP_067754491.1, WP_067755116.1, WP_067761122.1, WP_067753856.1, WP_067751034.1, WP_084490143.1

Subsystem: Glycine and Serine Metabolism